Carbohydrate-active enzymes of one genome, by CAZy family (JGI protein ids).
Glycoside Hydrolases (GH) in 383 proteins; GlycosylTransferases (GT) in 127 proteins; Polysaccharide Lyases (PL) in 27 proteins; Carbohydrate Esterases (CE) in 44 proteins; Auxiliary Activitys (AA) in 92 proteins; Carbohydrate-Binding Modules (CBM) in 99 proteins

GH1
  668988
  524636
  461974
  441784
  528132
  520049
GH2
  506169
  116964
  492274
  561099
  57001
  37480
  496179
  490102
GH3
  577558
  457849
  463642
  417147
  623058
  458122
  669069
  158199
  674952
  439977
  602182
  600739
  296673
  518926
  603047
  620533
  611515
  443508
  601614
  668343
  552161
  596640
  612910
  651707
  51899
  110811
  591161
  417347
  669010
  507177
  67014
  527513
  571499
GH5
  572749
  443241
  448965
  123568
  569260
  558806
  121372
  624300
  613826
  600409
  520090
  132818
  608611
  472179
  490935
  461662
  528094
  121861
  658303
GH5+CBM1
  609347
GH7
  495411
  478061
GH7+CBM1
  448143
GH10
  467687
  648942
  580635
  571850
GH10+CBM1
  618470
GH11
  447155
  657891
  636131
GH12
  639629
  458693
  464281
  613096
  512298
  555546
GH13
  283000
  633512
  647792
  568513
  685935
  500737
  574126
GH13+GH133
  317977
GH13+GT5
  669674
GH15
  564412
  670221
GH15+CBM20
  609002
  593052
GH16
  458489
  664860
  20305
  31549
  507403
  328820
  455435
  649201
  178187
  624036
  115546
  247109
  609413
  411421
  676122
  684093
  636010
  656644
  21095
  597707
  602498
  528596
  612511
  635576
  679487
GH17
  497690
  303842
  675932
  595139
  567943
  469225
GH18
  299199
  624617
  649631
  140469
  594128
  600589
  209285
  177090
  471325
  644012
  601834
  601397
  52740
  545338
  602033
  593307
  519412
  678966
  601827
  475269
  117681
  602519
GH18+CBM18
  503612
GH20
  602826
  618856
  538785
  502407
GH24
  529832
GH27
  552768
  445989
GH27+CBM35
  284943
GH27+CBMnc
  596948
GH28
  458090
  63910
  647268
  578065
  580288
  645999
  669141
  566895
  526382
  600462
GH29
  609155
  611539
GH30
  649013
GH31
  506288
  567992
  588096
  525667
  655033
  125151
  554045
  512042
  602830
GH32
  501117
  656282
  178551
  616466
  85875
  457508
  629095
  521825
GH32+CBM38
  521828
GH33
  557048
GH35
  56748
  531613
  602825
  85780
  597120
  474326
GH36
  557889
  535802
  117288
  650539
GH37
  569201
  451895
GH38
  533179
GH39
  528324
  457932
  446976
  531764
GH43
  627393
  649016
  656546
  576758
  576760
  565464
  149935
  73022
  107718
  573973
  509246
  548600
  52416
  506198
GH43+CBM35
  677997
  527053
GH43+CBM6
  602227
GH43+CBM91
  562714
  594366
  570367
  548893
  506316
  36441
  602226
  296086
  669008
  647884
  474751
  556036
  602814
GH43+CBMnc
  608764
GH45+CBM1
  542100
GH47
  462173
  559065
  164319
  206779
  263635
  86129
  591972
  521787
  676778
  593030
GH49
  578185
GH51
  36475
  496914
  648984
GH53
  458708
  679014
GH54+CBM42
  173078
  643602
GH55
  194195
  339722
  32942
GH62
  578203
GH63
  631551
GH64
  569747
  621902
  546134
  600596
  661648
  601717
  660791
GH65
  580316
GH67
  589752
  59093
GH71
  608950
  525371
GH71+CBM24+CBM24
  474000
GH71+CBM24+CBM24+CBM24
  648015
GH72
  249550
  484258
GH72+CBM43
  186727
GH74
  648677
GH75
  123555
  573167
GH76
  315358
  570631
  444685
  487395
  103492
  15887
  107027
  280077
GH78
  653193
  588551
  647145
  51860
  474754
  531715
  571530
  233033
  474117
  571624
  524642
  481055
  584292
  482349
  586606
  513599
GH78+GH3
  493275
GH79
  628529
GH79+GH78
  464105
  460404
GH81
  125421
GH88
  664889
  145632
  615003
GH93
  683905
  466009
  621341
  668254
  538469
GH95
  452386
  581731
GH105
  685730
  466349
  464540
  602231
GH106
  463834
GH114
  596953
  514964
  512612
GH115
  526305
  686332
  456485
GH125
  444182
  134215
  573103
GH127
  308685
  625444
GH128
  556970
  520469
  502202
  597513
  214815
GH132
  308105
  324688
GH139
  479846
GH142
  571839
GH146
  610822
GH152
  664163
  534571
GH154
  449371
  615738
  626547
GH162
  520058
GH172
  624868
GHnc
  652623
  148036
  623926
  458770
  558020
  632382
  465508
GT1
  684421
  265117
  94310
  47211
  481386
  485715
  613781
  446313
  493721
  491269
  655071
  570460
  464800
  569857
  98036
  588706
  520420
  477726
  674994
  563920
GT2
  590668
  277892
  674813
  545908
  649626
  181428
  663722
  598658
  451745
  609858
  570007
  453663
  653603
  622112
  630077
  479510
  630571
  486756
  480107
  453051
  204792
  116876
GT3
  23133
GT4
  208459
  656697
  573161
  292923
  462685
  622944
GT8
  589888
  591980
  661456
  276639
  596293
  606925
  525806
  668856
GT15
  539099
  73754
  515943
  504332
GT17
  517470
  43530
GT20
  176078
  249156
  453934
GT21
  483389
GT22
  320057
  46319
  564809
  19148
GT24
  675937
GT31
  453865
  329700
GT32
  147713
  542350
  595351
  582281
  584232
  543722
GT33
  333530
GT34
  494508
  20370
GT35
  334157
GT39
  598015
  443659
  225041
GT41
  183329
GT48
  629603
GT50
  567889
GT57
  456248
  492017
GT58
  594775
GT59
  318746
GT62
  270264
  551109
  573062
GT64
  598335
  686697
GT66
  481761
GT69
  443923
  573697
  536511
GT71
  581508
  576138
  576438
GT76
  488123
GT90
  590870
  26961
  87395
  274700
  577613
  296152
GTnc
  666081
  563926
  216942
  505973
  138865
  541875
  264878
  157978
  519271
  165517
  595391
  597171
  631872
PL1
  568177
  460934
  477297
  600819
  466516
  598083
  648590
  650768
  639630
  659047
PL1+CBM1
  519912
PL1+GH16
  595402
PL3
  612297
  64540
  649082
  651375
  458272
  521790
PL4
  491566
  510927
  247106
PL9
  105655
PL11
  653450
PL26
  524146
PL42
  179050
  541615
CE1
  606952
  625033
CE2
  676223
CE4
  578758
  608282
  605506
  590672
  646253
  574074
CE5
  527458
  580335
  632865
  593568
  92385
  491510
  150624
  613189
  652136
  524728
  572060
  524164
  529886
  573634
  667140
CE8
  55683
  578036
  523823
CE8+CE8+CE8+CE8
  623211
CE9
  604190
CE12
  164602
  116180
  519860
  640263
CE16
  613715
  571214
  647883
CEnc
  634261
  676108
  646710
AA1
  596957
  582261
  606803
  449022
  178400
  466306
  640213
  593959
  656489
  459589
  599581
  548910
  603960
  583289
  634767
  616534
  63931
  525415
  333492
AA2
  69817
  596777
  303283
AA3
  640301
  106521
  545359
  457496
  629088
  109837
  496318
  252022
  462310
  491562
  526084
  595853
  57460
  150526
  603841
  502106
  687381
  459113
  531768
  564266
  683691
  643033
  591766
  497149
  464706
  578031
AA4
  535893
  116495
  580432
  545377
AA5
  458812
  531499
AA6
  574218
  546904
AA7
  598386
  554963
  606966
AA8
  556941
AA8+AA3
  164576
  57313
AA9
  313046
  685318
  659179
  499448
  659055
  247253
  649319
  519312
  641319
  454021
  498485
  58520
  85383
AA9+CBM1
  555482
  173223
AA11
  592470
  520516
  248014
  546645
AA12
  620235
  450516
  520378
AA13
  592235
AA14
  637623
AA16
  552368
CBM1
  541982
  563206
CBM1+GH10
  458616
CBM1+GH5
  469578
CBM1+GH6
  59092
CBM1+PL3
  450690
CBM13
  682898
CBM18+CBM18+CBM18
  653017
CBM18+CBM18+CBM18+CBM18+CBM18+CBM18+CBM18+CBM18+CBM18+CBM18
  655422
CBM18+CBM18+GH18
  655300
  466534
CBM18+CE4+CBM18
  597598
CBM18+CE4+CBM18+CBM18
  613117
  560912
  643060
  35179
CBM18+GH16
  74147
CBM18+GH18
  643009
  655786
  653019
  602077
CBM21
  658443
  645964
  549119
  466943
  642998
  664737
  601407
CBM32+AA5
  596300
  570927
  652221
CBM38
  597796
CBM38+GH32
  624865
CBM48
  450708
  2193
CBM48+GH13
  650597
CBM50
  570996
  602625
  63810
  591931
  597866
  602405
  177404
  613604
CBM50+CBM50
  657612
  655297
  657585
  655303
CBM50+CBM50+CBM18+GH18
  119576
  192789
  634186
CBM50+CBM50+CBM50
  471939
  600125
  611840
  599935
CBM50+CBM50+CBM50+CBM50
  601320
CBM50+CBM50+CBM50+CBM50+CBM50
  670211
CBM63
  637582
  674886
  538367
CBM92
  611625

Name of this entry: Fusarium oxysporum MPI-SDFR-AT-0094 v1.0 (Fusoxy1).